Organism: Shewanella sediminis HAW-EB3. Proteins placed by automatic annotation (unreviewed entries).

Other members. Genes: Ssed_1164 (A8FSF2)

Pathway: prephenate biosynthesis (metabolic intermediate biosynthesis) in Shewanella sediminis HAW-EB3.
